Organism: Lonicera japonica
Source: MapMan bin assignment (PLAZA 5.0)

Genes assigned to this bin (1):
- Lj9C535G6

MapMan bin: Protein translocation > nucleus > nucleocytoplasmic transport > nuclear pore complex (NPC) > outer ring > scaffold nucleoporin (NUP107)
Identifier: 23.5.1.1.1.2
Parent bin: Protein translocation > nucleus > nucleocytoplasmic transport > nuclear pore complex (NPC) > outer ring
